Target: TSPAN19
Organism: Homo sapiens
Evidence: text mining, prediction, high-throughput screens or automatic expansion of pathway diagrams; not curated as such by hand
Identifier: P0C672
Protein name: Tetraspanin-19

Text-mined or predicted regulation:
1. Transcription factors without a cited paper, each regulates transcription of TSPAN19: CTCF, MITF, STAT1 [PAZAR, DoRothEA confidence D]